Aminoacyl-tRNA synthetases in Protaetiibacter intestinalis 2DFWR-13

Genome GCF_003627075.1 (Actinomycetota); 20 of 26 orthologous groups present.

- AlaS, Alanyl-tRNA synthetase (COG0013; EC 6.1.1.7): D7I47_RS13195 (WP_120763488.1, 885 aa)
  tRNA(Ala) + L-alanine + ATP = L-alanyl-tRNA(Ala) + AMP + diphosphate
- AsnS, Aspartyl/asparaginyl-tRNA synthetase (COG0017; EC 6.1.1.22): D7I47_RS07365 (WP_120762438.1, 439 aa)
  tRNA(Asn) + L-asparagine + ATP = L-asparaginyl-tRNA(Asn) + AMP + diphosphate + H(+)
- ArgS, Arginyl-tRNA synthetase (COG0018; EC 6.1.1.19): D7I47_RS11305 (WP_120763146.1, 553 aa)
  tRNA(Arg) + L-arginine + ATP = L-arginyl-tRNA(Arg) + AMP + diphosphate
- CysS, Cysteinyl-tRNA synthetase (COG0215; EC 6.1.1.16): D7I47_RS03560 (WP_120761768.1, 470 aa)
  tRNA(Cys) + L-cysteine + ATP = L-cysteinyl-tRNA(Cys) + AMP + diphosphate
- GatA, Asp-tRNAAsn/Glu-tRNAGln amidotransferase A subunit or related amidase (COG0154; EC 6.3.5.7): D7I47_RS00800 (WP_120761285.1, 565 aa), D7I47_RS01725 (WP_120761445.1, 468 aa), D7I47_RS10480 (WP_120762990.1, 499 aa), D7I47_RS11220 (WP_120763132.1, 474 aa)
  L-glutamyl-tRNA(Gln) + L-glutamine + ATP + H2O = L-glutaminyl-tRNA(Gln) + L-glutamate + ADP + phosphate + H(+)
- GatB, Asp-tRNAAsn/Glu-tRNAGln amidotransferase B subunit (COG0064): D7I47_RS10520 (WP_120762996.1, 549 aa)
- GatC, Asp-tRNAAsn/Glu-tRNAGln amidotransferase C subunit (COG0721): D7I47_RS10475 (WP_193726431.1, 102 aa)
- GRS1, Glycyl-tRNA synthetase (COG0423; EC 6.1.1.14): D7I47_RS12050 (WP_120763282.1, 461 aa)
  tRNA(Gly) + glycine + ATP = glycyl-tRNA(Gly) + AMP + diphosphate
- HisS, Histidyl-tRNA synthetase (COG0124; EC 6.1.1.21): D7I47_RS09225 (WP_227000970.1, 419 aa)
  tRNA(His) + L-histidine + ATP = L-histidyl-tRNA(His) + AMP + diphosphate + H(+)
- IleS, Isoleucyl-tRNA synthetase (COG0060; EC 6.1.1.5): D7I47_RS00985 (WP_120761317.1, 1055 aa)
  tRNA(Ile) + L-isoleucine + ATP = L-isoleucyl-tRNA(Ile) + AMP + diphosphate
- LeuS, Leucyl-tRNA synthetase (COG0495; EC 6.1.1.4): D7I47_RS00525 (WP_227000737.1, 856 aa)
  tRNA(Leu) + L-leucine + ATP = L-leucyl-tRNA(Leu) + AMP + diphosphate
- LysU, Lysyl-tRNA synthetase (class II) (COG1190; EC 6.1.1.6): D7I47_RS04915 (WP_120762014.1, 499 aa)
  tRNA(Lys) + L-lysine + ATP = L-lysyl-tRNA(Lys) + AMP + diphosphate
- MetG, Methionyl-tRNA synthetase (COG0143; EC 6.1.1.10): D7I47_RS02685 (WP_120761613.1, 532 aa)
  tRNA(Met) + L-methionine + ATP = L-methionyl-tRNA(Met) + AMP + diphosphate
- PheS, Phenylalanyl-tRNA synthetase alpha subunit (COG0016; EC 6.1.1.20): D7I47_RS14580 (WP_193726442.1, 344 aa)
  tRNA(Phe) + L-phenylalanine + ATP = L-phenylalanyl-tRNA(Phe) + AMP + diphosphate + H(+)
- PheT, Phenylalanyl-tRNA synthetase beta subunit (COG0072; EC 6.1.1.20): D7I47_RS14575 (WP_120763717.1, 827 aa)
  tRNA(Phe) + L-phenylalanine + ATP = L-phenylalanyl-tRNA(Phe) + AMP + diphosphate + H(+)
- ProS, Prolyl-tRNA synthetase (COG0442; EC 6.1.1.15): D7I47_RS11715 (WP_120763221.1, 590 aa)
  tRNA(Pro) + L-proline + ATP = L-prolyl-tRNA(Pro) + AMP + diphosphate
- SerS, Seryl-tRNA synthetase (COG0172; EC 6.1.1.11): D7I47_RS06795 (WP_120762340.1, 420 aa)
  (1) tRNA(Ser) + L-serine + ATP = L-seryl-tRNA(Ser) + AMP + diphosphate + H(+). (2) tRNA(Sec) + L-serine + ATP = L-seryl-tRNA(Sec) + AMP + diphosphate + H(+)
- TrpS, Tryptophanyl-tRNA synthetase (COG0180; EC 6.1.1.2): D7I47_RS08495 (WP_120762638.1, 334 aa)
  tRNA(Trp) + L-tryptophan + ATP = L-tryptophyl-tRNA(Trp) + AMP + diphosphate + H(+)
- TyrS, Tyrosyl-tRNA synthetase (COG0162; EC 6.1.1.1): D7I47_RS14500 (WP_120763705.1, 438 aa)
  tRNA(Tyr) + L-tyrosine + ATP = L-tyrosyl-tRNA(Tyr) + AMP + diphosphate + H(+)
- ValS, Valyl-tRNA synthetase (COG0525; EC 6.1.1.9): D7I47_RS01010 (WP_120761322.1, 870 aa)
  tRNA(Val) + L-valine + ATP = L-valyl-tRNA(Val) + AMP + diphosphate
Not found in this genome: AspS (COG0173), GlyS (COG0751), GlyQ (COG0752), LysS (COG1384), SepRS (COG2024), ThrS (COG0441)
